A KEGG organism pathway
Organism: Candidatus Kuenenia stuttgartensis (Prokaryotes > Bacteria > Planctomycetota > Kuenenia)
Projected from a reference pathway through KEGG orthologs, so not all of it need apply to this organism.
Only part of this genome's gene assignments is listed here.

Reactions:
* Glycine <=> L-Serine. 5,10-Methylenetetrahydrofolate + Glycine + H2O <=> Tetrahydrofolate + L-Serine (R00945, EC 2.1.2.1). Catalysed by glycine hydroxymethyltransferase: glyA (KSMBR1_1452).

This pathway is Cyanoamino acid metabolism - Candidatus Kuenenia stuttgartensis.
KEGG pathway kst00460
Class: Metabolism > Metabolism of other amino acids
